A KEGG organism pathway
Organism: Acidithiobacillus sulfuriphilus (Prokaryotes > Bacteria > other Pseudomonadota > Acidithiobacillus)
Projected from a reference pathway through KEGG orthologs, so not all of it need apply to this organism.
Only part of this genome's gene assignments is listed here.

Reaction sequence 1:
1. L-Glutamate => gamma-L-Glutamyl-L-cysteine. ATP + L-Glutamate + L-Cysteine <=> ADP + Orthophosphate + gamma-L-Glutamyl-L-cysteine (R00894, EC 6.3.2.2). Catalysed by glutamate---cysteine ligase: gshA (EC580_001420).
2. gamma-L-Glutamyl-L-cysteine => Glutathione. ATP + gamma-L-Glutamyl-L-cysteine + Glycine <=> ADP + Orthophosphate + Glutathione (R00497, EC 6.3.2.3). Catalysed by glutathione synthase: gshB (EC580_001425).

Further reactions:
NADPH + Glutathione disulfide => NADP+ + Glutathione. 2 Glutathione + NADP+ <=> Glutathione disulfide + NADPH + H+ (R00115, EC 1.8.1.7). Catalysed by glutathione reductase (NADPH): gorA (EC580_010060).
Cys-Gly => Glycine + L-Cysteine. Cys-Gly + H2O <=> L-Cysteine + Glycine (R00899, EC 3.4.11.2). Catalysed by aminopeptidase N: pepN (EC580_008885).
R-S-Cysteinylglycine => S-Substituted L-cysteine + Glycine. R-S-Cysteinylglycine + H2O <=> S-Substituted L-cysteine + Glycine (R04951, EC 3.4.11.2). Catalysed by aminopeptidase N: pepN.
NADP+ => NADPH. Isocitrate + NADP+ <=> 2-Oxoglutarate + CO2 + NADPH + H+ (R00267, EC 1.1.1.42). Catalysed by isocitrate dehydrogenase: icd (EC580_009750).
NADP+ => NADPH. 6-Phospho-D-gluconate + NADP+ <=> D-Ribulose 5-phosphate + CO2 + NADPH + H+ (R01528, EC 1.1.1.44). Catalysed by 6-phosphogluconate dehydrogenase: gnd (EC580_005340).
NADP+ => NADPH. beta-D-Glucose 6-phosphate + NADP+ <=> D-Glucono-1,5-lactone 6-phosphate + NADPH + H+ (R02736, EC 1.1.1.363, 1.1.1.49). Catalysed by glucose-6-phosphate 1-dehydrogenase: zwf (EC580_005335).

This pathway is Glutathione metabolism - Acidithiobacillus sulfuriphilus.
KEGG pathway asuu00480
Class: Metabolism > Metabolism of other amino acids

Modules complete in this genome:
Glutathione biosynthesis, glutamate => glutathione (M00118)
